MapMan bin: Lipid metabolism > glycerolipid biosynthesis > diacylglycerol > phosphatidate phosphatase (LPP-gamma)
Species: Setaria viridis
Database: MapMan bin assignment (PLAZA 5.0)
Identifier: 5.2.2.3
Parent bin: Lipid metabolism > glycerolipid biosynthesis > diacylglycerol

Genes assigned to this bin (1):
- LOC117839017 (lipid phosphate phosphatase gamma)
